Organism: Mus musculus
Source: Rat Genome Database disease ontology annotations
Evidence codes: ISO sequence orthology

Genes annotated directly (3):
- Myc (Myc proto-oncogene, bHLH transcription factor): ISO PMID:20212451
- Pgbd5 (piggyBac transposable element derived 5): ISO from CTD PMID:28504702
- Smarcb1 (SWI/SNF related BAF chromatin remodeling complex subunit B1): ISO PMID:16528370; ISO from CTD PMID:25009291; ISO PMID:9671307

Further genes annotated to more specific terms (3):
Gpc3 Nras Tert

Disease: rhabdoid cancer
A childhood kidney neoplasm that is located in the kidney, liver, muscle, heart, lung, soft tissues, skin and central nervous system.
Identifier: DOID:3672
Synonyms: malignant rhabdoid tumour; rhabdoid sarcoma; rhabdoid tumor; rhabdoid tumors
Parent terms: is a childhood kidney cancer; is a Complex and Mixed Neoplasms
Child terms with annotated genes: atypical teratoid rhabdoid tumor (4)
